MapMan bin: RNA biosynthesis > RNA polymerase I-dependent transcription > TFIf basal transcription factor heterodimer > large subunit
Species: Secale cereale
Database: MapMan bin assignment (PLAZA 5.0)
Identifier: 15.2.5.2
Parent bin: RNA biosynthesis > RNA polymerase I-dependent transcription > TFIf basal transcription factor heterodimer

Genes assigned to this bin (3):
- GWHGASIY019761
- GWHGASIY003184
- GWHGASIY019762
